Pathway: Benzoate degradation - Clavibacter michiganensis subsp. michiganensis
KEGG pathway cmi00362
Organism: Clavibacter michiganensis subsp. michiganensis (Prokaryotes > Bacteria > Actinomycetota > Clavibacter)
Derived from the reference map by orthology, which does not show that the pathway is active here.
Class: Metabolism > Xenobiotics biodegradation and metabolism

Reactions
- Catechol => 2-Hydroxymuconate semialdehyde. Catechol + Oxygen <=> 2-Hydroxymuconate semialdehyde (R00816, EC 1.13.11.2). Catalysed by catechol 2,3-dioxygenase: CMM_1706.
- 3-Oxoadipyl-CoA => Succinyl-CoA + Acetyl-CoA. Succinyl-CoA + Acetyl-CoA <=> CoA + 3-Oxoadipyl-CoA (R00829, EC 2.3.1.16). Catalysed by acetyl-CoA acyltransferase: fadA (CMM_1662).
- 2-Carboxy-2,5-dihydro-5-oxofuran-2-acetate <=> 2-Oxo-2,3-dihydrofuran-5-acetate. 2-Carboxy-2,5-dihydro-5-oxofuran-2-acetate <=> 2-Oxo-2,3-dihydrofuran-5-acetate + CO2 (R03470, EC 4.1.1.44). Catalysed by 4-carboxymuconolactone decarboxylase: CMM_0541.
- 3-Oxopimeloyl-CoA => Glutaryl-CoA. 3-Oxopimeloyl-CoA + CoA <=> Glutaryl-CoA + Acetyl-CoA (R05586, EC 2.3.1.16). Catalysed by acetyl-CoA acyltransferase: fadA.
- Glutaryl-CoA => Crotonoyl-CoA. Glutaryl-CoA + Electron-transferring flavoprotein <=> Crotonoyl-CoA + Reduced electron-transferring flavoprotein + CO2 (R02488, EC 1.3.8.6). Catalysed by glutaryl-CoA dehydrogenase: gcdH (CMM_1026).
- Acetoacetyl-CoA => Acetyl-CoA. 2 Acetyl-CoA <=> CoA + Acetoacetyl-CoA (R00238, EC 2.3.1.16). Catalysed by acetyl-CoA acyltransferase: fadA.
- 3-Sulfocatechol => 2-Hydroxymuconate. 3-Sulfocatechol + Oxygen + H2O <=> 2-Hydroxymuconate + Sulfite (R07795, EC 1.13.11.2). Catalysed by catechol 2,3-dioxygenase: CMM_1706.
